Organism: Legionella beliardensis. Proteins placed by automatic annotation (unreviewed entries).

Member: anhydro-N-acetylmuramic acid kinase (EC 2.7.1.170). Genes: anmK (NCTC13315_01492, A0A378I194)
  1,6-anhydro-N-acetyl-beta-muramate + ATP + H2O = N-acetyl-D-muramate 6-phosphate + ADP + H(+) [RHEA:24952]

Pathway: peptidoglycan recycling (cell wall biogenesis) in Legionella beliardensis.
